# MAPK signaling pathway - fly - Sus scrofa (pig)
KEGG pathway ssc04013
Organism: Sus scrofa (pig) (Eukaryotes > Animals > Mammals > Artiodactyla)
The steps and any description are KEGG's general ones. This genome's genes are matched to them by orthology.
Class: Environmental Information Processing > Signal transduction

The mitogen-activated protein kinase (MAPK) signaling cascades that are highly conserved from yeast to mammals use protein phosphorylation to convey signals intracellularly, and play a crucial role in mitosis, apoptosis, motility and metabolism. In fruit fly, three major classes of MAPK pathways have been distinguished with little or no redundancy, including extracellular signal-regulated kinase (ERK) / Rolled, c-Jun N-terminal kinase (JNK) / Bsk, and p38 kinase. Signals from growth factors or mitogens are dominantly transduced by the ERK pathway, whereas the JNK and p38 pathways are activated mostly by environmental stresses. The MAPK signaling cascades are typically linked to regulation of gene expression, because transcription factors are often the targets of regulatory phosphorylation events.

Interactions and regulation (reference wiring, genes placed by orthology)
  EGFR activates SHC1.
  SHC1 activates SOS2/SOS1.
  SOS2/SOS1 activates KRAS.
  KRAS activates BRAF.
  BRAF binds YWHAQ/YWHAB/YWHAZ.
  BRAF phosphorylates MAP2K1.
  MAP2K1 phosphorylates MAPK1/MAPK3.
  MAPK1/MAPK3 inhibits CIC, TLE3 group (TLE3, TLE4, TLE7, TLE1, TLE2, TLE6) and ETV7/ETV6 by phosphorylation.
  MAPK1/MAPK3 phosphorylates ETS1.
  ETS1 induces expression of PROX1.
  TLE3 group represses expression of NR2E1.
  CIC represses expression of NR2E1.
  ETV7/ETV6 represses expression of PROX1.
  RASA1 inhibits KRAS.
  ROS1 activates GRB2 and PTPN11/PTPN11B.
  GRB2 activates SOS2/SOS1.
  PTPN11/PTPN11B activates GRB2.
  SPRY2 inhibits GRB2.
  SPRY2 activates RASA3.
  RASA3 inhibits KRAS.
  PPP2CB/PPP2CA dephosphorylates KSR2 and BRAF.
  KSR2 binds YWHAQ/YWHAB/YWHAZ.
  CNKSR2 activates BRAF.
  CNKSR2 binds SAMD12/SAMD10.
  IPO7 activates MAPK1/MAPK3.
  XPO1 inhibits ETV7/ETV6.
  SIAH1 binds TBL1XR1/TBL1X.
  SIAH1 activates UBE2D4 group (UBE2D4, UBE2D2, UBE2E2, UBE2D3, UBE2D1).
  FRK phosphorylates DOK2.
  SRC phosphorylates DOK2.
  TEC phosphorylates DOK2.
  RREB1 inhibits JUN.
  JUN induces expression of BMP4, PFN1 group (PFN1, PFN4, PFN2, PFN3, 102159063 [PFN]) and DUSP10.
  DUSP10 inhibits MAPK10/MAPK9/MAPK8 by dephosphorylation.
  MAPK10/MAPK9/MAPK8 phosphorylates JUN.
  MAPK10/MAPK9/MAPK8 inhibits ETV7/ETV6 by phosphorylation.
  ETV7/ETV6 represses expression of BMP4, PFN1 group and DUSP10.
  RAC1 activates TNIK and MAP3K9.
  TNIK phosphorylates MAP3K9 and MAP3K7.
  TNIK binds TRAF6.
  TRAF6 binds MAP3K7.
  MAP3K7 phosphorylates MAP2K7 and MAP2K4.
  MAP2K4 phosphorylates MAPK10/MAPK9/MAPK8.
  MAP2K7 phosphorylates MAPK10/MAPK9/MAPK8.
  MAP3K9 phosphorylates MAP2K7.
  PPM1B inhibits MAP3K9 and MAP3K7 by dephosphorylation.
  STRN4/STRN/STRN3 binds MAPK10/MAPK9/MAPK8, MAP2K7 and JUN.
  CYLD activates TRAF6.
  TAB2 binds TRAF6 and MAP3K7.
  MAP3K4 phosphorylates MAP2K3.
  MAP2K3 phosphorylates MAPK13 group (MAPK13, MAPK14, MAPK11, MAPK12).
  MAPK13 group phosphorylates ATF2 and MEF2A.
  MAPK13 group indirectly induces expression of TBX2.
  ATF2 induces expression of DUOX2/DUOX1.
  MEF2A induces expression of SOD2.
  MAP3K5 phosphorylates MAP2K3.
  MAP3K7 phosphorylates MAP2K3.
  MAP3K9 phosphorylates MAP2K3.
  BMP4 activates BMPR1B.
  BMPR1B acts indirectly on MAPK13 group.

Genes
  ETS1 (100302363): protein C-ets-1 [K02678]
  SOS2 (100156602): son of sevenless homolog 2 [K03099]
  SOS1 (100520187): son of sevenless homolog 1 isoform X1 [K03099]
  TRAF6 (396629): TNF receptor-associated factor 6 [K03175; EC 2.3.2.27]
  ETV7 (100156210): transcription factor ETV7 isoform X2 [K03211]
  ETV6 (100157726): transcription factor ETV6 isoform X1 [K03211]
  RASA1 (100627579): ras GTPase-activating protein 1 isoform X1 [K04352]
  EGFR (397070): epidermal growth factor receptor precursor [K04361; EC 2.7.10.1]
  GRB2 (100192436): growth factor receptor-bound protein 2 [K04364]
  BRAF (100514612): serine/threonine-protein kinase B-raf isoform X6 [K04365; EC 2.7.11.1]
  MAP2K1 (100233191): dual specificity mitogen-activated protein kinase kinase 1 [K04368; EC 2.7.12.2]
  MAPK1 (100153927): mitogen-activated protein kinase 1 [K04371; EC 2.7.11.24]
  MAPK3 (445013): mitogen-activated protein kinase 3 [K04371; EC 2.7.11.24]
  PPP2CB (397136): serine/threonine-protein phosphatase 2A catalytic subunit beta isoform isoform X1 [K04382; EC 3.1.3.16]
  PPP2CA (397656): serine/threonine-protein phosphatase 2A catalytic subunit alpha isoform [K04382; EC 3.1.3.16]
  RAC1 (100627149): ras-related C3 botulinum toxin substrate 1 [K04392]
  TAB2 (100156182): TGF-beta-activated kinase 1 and MAP3K7-binding protein 2 isoform X1 [K04404]
  MAP3K9 (100155753): mitogen-activated protein kinase kinase kinase 9 isoform X1 [K04417; EC 2.7.11.25]
  MAP3K5 (100622769): mitogen-activated protein kinase kinase kinase 5 isoform X1 [K04426; EC 2.7.11.25]
  MAP3K7 (100135663): mitogen-activated protein kinase kinase kinase 7 [K04427; EC 2.7.11.25]
  MAP3K4 (100154202): mitogen-activated protein kinase kinase kinase 4 isoform X1 [K04428; EC 2.7.11.25]
  MAP2K4 (100520100): dual specificity mitogen-activated protein kinase kinase 4 isoform X2 [K04430; EC 2.7.12.2]
  MAP2K7 (100520418): dual specificity mitogen-activated protein kinase kinase 7 isoform X5 [K04431; EC 2.7.12.2]
  MAP2K3 (110256149): dual specificity mitogen-activated protein kinase kinase 3 isoform X1 [K04432; EC 2.7.12.2]
  MAPK10 (100521736): mitogen-activated protein kinase 10 isoform X3 [K04440; EC 2.7.11.24]
  MAPK9 (396609): mitogen-activated protein kinase 9 isoform X4 [K04440; EC 2.7.11.24]
  MAPK8 (396610): mitogen-activated protein kinase 8 isoform X1 [K04440; EC 2.7.11.24]
  MAPK13 (100155841): mitogen-activated protein kinase 13 isoform X1 [K04441; EC 2.7.11.24]
  MAPK14 (100156630): mitogen-activated protein kinase 14 isoform X1 [K04441; EC 2.7.11.24]
  MAPK11 (110260605): mitogen-activated protein kinase 11 isoform X1 [K04441; EC 2.7.11.24]
  MAPK12 (574062): mitogen-activated protein kinase 12 [K04441; EC 2.7.11.24]
  JUN (396913): transcription factor AP-1 [K04448]
  ATF2 (100513441): cyclic AMP-dependent transcription factor ATF-2 isoform X1 [K04450]
  PPM1B (100511191): LOW QUALITY PROTEIN: protein phosphatase 1B [K04461; EC 3.1.3.16]
  TLE3 (100154048): transducin-like enhancer protein 3 isoform X1 [K04497]
  TLE4 (100156044): transducin-like enhancer protein 4 isoform X2 [K04497]
  TLE7 (100513797): transducin-like enhancer protein 2 [K04497]
  TLE1 (100524475): transducin-like enhancer protein 1 isoform X3 [K04497]
  TLE2 (100622728): transducin-like enhancer protein 2 isoform X3 [K04497]
  TLE6 (100623564): transducin-like enhancer protein 6 isoform X1 [K04497]
  SIAH1 (100520614): E3 ubiquitin-protein ligase SIAH1 isoform X1 [K04506; EC 2.3.2.27]
  TBL1XR1 (100522831): F-box-like/WD repeat-containing protein TBL1XR1 isoform X1 [K04508]
  TBL1X (100624648): F-box-like/WD repeat-containing protein TBL1X isoform X2 [K04508]
  TBL1X (102166569): F-box-like/WD repeat-containing protein TBL1X isoform X1 [K04508]
  SOD2 (100154319): superoxide dismutase [Mn], mitochondrial [K04564; EC 1.15.1.1]
  BMP4 (100113425): bone morphogenetic protein 4 precursor [K04662]
  ROS1 (100156931): proto-oncogene tyrosine-protein kinase ROS isoform X1 [K05088; EC 2.7.10.1]
  SRC (100154503): proto-oncogene tyrosine-protein kinase Src isoform X3 [K05704; EC 2.7.10.2]
  PFN1 (100512494): profilin-1 [K05759]
  PFN4 (100521444): profilin-4 [K05759]
  PFN2 (100621523): profilin-2 isoform X2 [K05759]
  102159063: profilin-2-like [K05759]
  PFN3 (106508714): profilin-3 [K05759]
  SHC1 (100156321): SHC-transforming protein 1 isoform X2 [K06279]
  UBE2D4 (100524597): ubiquitin-conjugating enzyme E2 D4 isoform X1 [K06689; EC 2.3.2.23]
  UBE2D2 (396580): ubiquitin-conjugating enzyme E2 D2 [K06689; EC 2.3.2.23]
  UBE2E2 (780417): K06689 ubiquitin-conjugating enzyme E2 D/E [K06689; EC 2.3.2.23]
  UBE2D3 (780418): ubiquitin-conjugating enzyme E2 D2 [K06689; EC 2.3.2.23]
  UBE2D1 (780419): ubiquitin-conjugating enzyme E2 D1 [K06689; EC 2.3.2.23]
  PTPN11 (100170851): tyrosine-protein phosphatase non-receptor type 11 isoform X1 [K07293; EC 3.1.3.48]
  PTPN11B (100620540): tyrosine-protein phosphatase non-receptor type 11-like [K07293; EC 3.1.3.48]
  TEC (404277): tyrosine-protein kinase Tec isoform X2 [K07364; EC 2.7.10.2]
  KRAS (100518251): GTPase KRas isoform X2 [K07827]
  NR2E1 (100155153): nuclear receptor subfamily 2 group E member 1 [K08545]
  CYLD (100624570): ubiquitin carboxyl-terminal hydrolase CYLD [K08601; EC 3.4.19.12]
  TNIK (100233204): TRAF2 and NCK-interacting protein kinase isoform X1 [K08840; EC 2.7.11.1]
  FRK (100157810): tyrosine-protein kinase FRK [K08892; EC 2.7.10.2]
  MEF2A (100037273): myocyte-specific enhancer factor 2A isoform 2 [K09260]
  TBX2 (100622658): T-box transcription factor TBX2 [K10176]
  RASA3 (100519683): ras GTPase-activating protein 3 isoform X2 [K12380]
  DUOX2 (397060): dual oxidase 2 precursor [K13411; EC 1.6.3.1, 1.11.1.-]
  DUOX1 (397177): dual oxidase 1 precursor [K13411; EC 1.6.3.1, 1.11.1.-]
  BMPR1B (396691): bone morphogenetic protein receptor type-1B [K13578; EC 2.7.11.30]
  XPO1 (397330): exportin-1 isoform X3 [K14290]
  YWHAQ (100048964): 14-3-3 protein theta [K16197]
  YWHAB (100153160): 14-3-3 protein beta/alpha [K16197]
  YWHAZ (780440): 14-3-3 protein zeta/delta [K16197]
  SPRY2 (100157266): protein sprouty homolog 2 [K17383]
  CNKSR2 (100523478): connector enhancer of kinase suppressor of ras 2 isoform X1 [K17536]
  STRN4 (100513929): striatin-4 isoform X3 [K17608]
  STRN (100524371): striatin isoform X2 [K17608]
  STRN3 (100624265): striatin-3 isoform X1 [K17608]
  KSR2 (100519054): kinase suppressor of Ras 2 isoform X1 [K18529; EC 2.7.11.1]
  RREB1 (100153892): LOW QUALITY PROTEIN: ras-responsive element-binding protein 1 [K20210]
  PROX1 (100169702): prospero homeobox protein 1 [K20211]
  DUSP10 (100517416): dual specificity protein phosphatase 10 [K20216; EC 3.1.3.16, 3.1.3.48]
  IPO7 (100626508): importin-7 isoform X1 [K20223]
  CIC (100515732): LOW QUALITY PROTEIN: protein capicua homolog [K20225]
  DOK2 (100152025): docking protein 2 [K20234]
  SAMD12 (100738445): sterile alpha motif domain-containing protein 10/12 [K28209]
  SAMD10 (110257385): sterile alpha motif domain-containing protein 10/12 [K28209]
